Organism: Marinobacter guineae. Proteins placed by automatic annotation (unreviewed entries).

Member: S-methyl-5'-thioinosine phosphorylase (EC 2.4.2.44). Genes: CLH62_03365 (A0A2G1VJ67)
  S-methyl-5'-thioinosine + phosphate = 5-(methylsulfanyl)-alpha-D-ribose 1-phosphate + hypoxanthine [RHEA:30643]

Pathway: purine nucleoside salvage (purine metabolism) in Marinobacter guineae.
